Organism: Trichogramma brassicae. Proteins placed by automatic annotation (unreviewed entries).

Member: glycine hydroxymethyltransferase (EC 2.1.2.1). Genes: TBRA_LOCUS8674 (A0A6H5IJV1)
  (6R)-5,10-methylene-5,6,7,8-tetrahydrofolate + glycine + H2O = (6S)-5,6,7,8-tetrahydrofolate + L-serine [RHEA:15481]
Member: methenyltetrahydrofolate cyclohydrolase (EC 3.5.4.9); formate--tetrahydrofolate ligase (EC 6.3.4.3). Genes: TBRA_LOCUS7833 (A0A6H5IF06)
  (6R)-5,10-methenyltetrahydrofolate + H2O = (6R)-10-formyltetrahydrofolate + H(+) [RHEA:23700]
  (6S)-5,6,7,8-tetrahydrofolate + formate + ATP = (6R)-10-formyltetrahydrofolate + ADP + phosphate [RHEA:20221]
Member: methenyltetrahydrofolate cyclohydrolase (EC 3.5.4.9); methylenetetrahydrofolate dehydrogenase (NADP(+)) (EC 1.5.1.5); formate--tetrahydrofolate ligase (EC 6.3.4.3). Genes: TBRA_LOCUS10554 (A0A6H5IPR6)
  (6R)-5,10-methenyltetrahydrofolate + H2O = (6R)-10-formyltetrahydrofolate + H(+) [RHEA:23700]
  (6R)-5,10-methylene-5,6,7,8-tetrahydrofolate + NADP(+) = (6R)-5,10-methenyltetrahydrofolate + NADPH [RHEA:22812]
  (6S)-5,6,7,8-tetrahydrofolate + formate + ATP = (6R)-10-formyltetrahydrofolate + ADP + phosphate [RHEA:20221]
Other members. Genes: TBRA_LOCUS3449 (A0A6H5I932)

Pathway: tetrahydrofolate interconversion (one-carbon metabolism) in Trichogramma brassicae.
